# testosterone biosynthetic pathway

Organism: Chinchilla lanigera
Source: Rat Genome Database Pathway Ontology annotations
Evidence codes: ISO sequence orthology

Those metabolic reactions involved in the synthesis of testosterone, a C19-steroid hormone secreted primarily in the testes and ovaries and to a lesser extend by the adrenal glands.

Genes annotated directly (12):
- Fdx1 (ferredoxin 1): ISO PMID:18821018
- Fdxr (ferredoxin reductase): ISO PMID:18821018
- Hsd17b2 (hydroxysteroid 17-beta dehydrogenase 2): ISO PMID:15583024
- Hsd17b3 (hydroxysteroid 17-beta dehydrogenase 3): ISO PMID:18821018
- Hsd3b2 (hydroxy-delta-5-steroid dehydrogenase, 3 beta- and steroid delta-isomerase 2): ISO PMID:15583024
- LOC102011010 (steroid 17-alpha-hydroxylase/17,20 lyase): ISO PMID:18821018
- LOC102014960 (cholesterol side-chain cleavage enzyme, mitochondrial): ISO PMID:18821018
- Por (P450 (cytochrome) oxidoreductase): ISO PMID:18821018
- Srd5a1 (steroid 5 alpha-reductase 1): ISO PMID:18821018
- Srd5a2 (steroid 5 alpha-reductase 2): ISO PMID:18821018
- Star (steroidogenic acute regulatory protein): ISO PMID:18821018
- Sts (steroid sulfatase): ISO PMID:21693170

Identifier: PW:0000778
Parent terms: is a C19-steroid hormone biosynthetic pathway
